polyvinyl alcohol degradation

Organism: Quercus suber
Source: CorkoakCyc enzyme list, placed on PMN pathways by enzyme name (computationally predicted pathway/genome database)

Reaction steps:
1. polyvinyl alcohol(n) + 2n oxidized c-type cytochrome => oxidized polyvinyl alcohol(n) + 2n reduced c-type cytochrome + 2n H+ (EC 1.1.2.6; RXN-11316)
   enzyme: polyvinyl alcohol dehydrogenase, encoded by LOC112009846
2. oxidized polyvinyl alcohol(n) + H2O => oxidized polyvinyl alcohol(n) + acetate (RXN-11317)
   no enzyme is linked to this step in the database

Genes (1): LOC112009846

Identifier: PWY-6464
Pathway class: Alcohol Degradation
Evidence in the reference record: computational

Summary (from the reference record of this pathway):
Summary from MetaCyc:

Polyvinyl alcohol (PVA) is a water-soluble synthetic polymer that is used in paper and textile mills and in copolymers as a biodegradable segment. PVA is the only xenobiotic carbon-chain polymer that is known to be biodegradable at high molecular weights [PMID 16804170]. The pathway for its degradation has been studied in several organisms, including Brevundimonas vesicularis [PMID 820265], Alcaligenes faecalis, Pseudomonas sp. strain VM15C [PMID 16347841, 10746768] and Sphingopyxis sp. 113P3 [PMID 15817792].

The major route of polyvinyl alcohol(n) degradation involves its importation into the periplasm, where it is oxidized by polyvinyl alcohol dehydrogenase (cytochrome) to oxidized polyvinyl alcohol(n), which is then hydrolyzed by oxidized polyvinylalcohol hydrolase, releasing acetate monomers. A PVA oxidase enzyme has also been reported n earlier works [PMID 16346065, 16346711]. However, it is not clear whether this enzyme actually exists.

PVA dehydrogenase enzymes have been purified from several organisms including Sphingopyxis sp. 113P3, and all appear to be quinohaemoprotein that contain pyrroloquinoline quinone. The enzymes show a somewhat broad substrate specificity with 1, 3-diols, although PVA is the most favorable substrate.

The genes encoding these enzymes have been cloned from several organisms [PMID 16804170, 8782398, 10746768, 15817792]. In addition, the gene encoding the native cytochrome c from Sphingopyxis sp. 113P3 has been cloned and expressed in Escherichia coli. The recombinant cytochrome c was fully reduced by PVA when coupled with a catalytic amount of the recombinant PVA dehydrogenase, suggesting that the cytochrome c is the physiological primary electron acceptor for the enzyme and that PVA dehydrogenation is linked with the respiratory chain in Sphingopyxis sp. 113P3 [PMID 18343342].

In Sphingopyxis sp. 113P3 the genes encoding oxidized polyvinylalcohol hydrolase (G-11879), polyvinyl alcohol dehydrogenase (cytochrome) (G-11878) and cytochrome c (cytC) are located in a single operon on a megaplasmid. The operon is constitutively expressed, although expression is enhanced by PVA [PMID 18214469].
